Organism: Homo sapiens
Evidence: text mining, prediction, high-throughput screens or automatic expansion of pathway diagrams; not curated as such by hand

Text-mined or predicted regulation:
Transcription factors without a cited paper, each regulates transcription of [this gene product]: CEBPA, CTCF, EGR1, HNF4A, TAL1 [PAZAR, DoRothEA confidence D]; FOXA1 [JASPAR, PAZAR, DoRothEA confidence C]

Intercellular roles and location: ecm, secreted

Target: DEFB112
Identifier: Q30KQ8
Protein name: Beta-defensin 112